One subsystem of Planktothrix_rubescens_NIVA-CYA_407_net_KBase_model (jackmeersman/ComputationalBiologyResearch), a genome-scale metabolic model of Planktothrix rubescens: 20 reactions and 28 genes.
The model file names no subsystems; reactions are grouped by the subsystem or pathway that their identifiers have in BiGG, VMH, KEGG or MetaCyc, so a group may be only a fragment of its pathway.

- Oxaloacetate + ITP <=> CO2 + Phosphoenolpyruvate + IDP in the cytosol_0. ITP oxaloacetate carboxy lyase adding ITP phosphoenolpyruvate forming (EC 4.1.1.32), encoded by kb|g.208432.CDS.1034.
- ATP + Pyruvate <=> ADP + Phosphoenolpyruvate + H+ in the cytosol_0. ATP pyruvate 2 O phosphotransferase (EC 2.7.1.40), encoded by kb|g.208432.CDS.579 or kb|g.208432.CDS.2700.
- 2-Phospho-D-glycerate <=> H2O + Phosphoenolpyruvate in the cytosol_0. 2 phospho D glycerate hydro lyase phosphoenolpyruvate forming (EC 4.2.1.11), encoded by ((kb|g.208432.CDS.2818)) or ((kb|g.208432.CDS.4472)).
- Oxaloacetate + GTP => CO2 + GDP + Phosphoenolpyruvate in the cytosol_0. GTP oxaloacetate carboxy lyase adding GTPphosphoenolpyruvate forming (EC 4.1.1.32), encoded by kb|g.208432.CDS.1034.
- ATP + beta-D-Glucose <=> ADP + H+ + beta-D-Glucose 6-phosphate in the cytosol_0. ATP beta D glucose 6 phosphotransferase (EC 2.7.1.1, 2.7.1.2), encoded by kb|g.208432.CDS.1751 or kb|g.208432.CDS.1363.
- beta-D-Glucose 6-phosphate <=> D-fructose-6-phosphate in the cytosol_0. beta-D-Glucose 6-phosphate ketol-isomerase (EC 5.3.1.9), encoded by kb|g.208432.CDS.3674.
- D-glucose-6-phosphate <=> beta-D-Glucose 6-phosphate in the cytosol_0. alpha-D-Glucose 6-phosphate ketol-isomerase (EC 5.1.3.15, 5.3.1.9), encoded by kb|g.208432.CDS.3674.
- 2-Phospho-D-glycerate <=> 3-Phosphoglycerate in the cytosol_0. 2-Phospho-D-glycerate 2,3-phosphomutase (EC 5.4.2.1, 5.4.2.11, 5.4.2.12), encoded by ((kb|g.208432.CDS.2371)) or ((kb|g.208432.CDS.2859)).
- ATP + 3-Phosphoglycerate <=> ADP + 1,3-Bisphospho-D-glycerate in the cytosol_0. ATP:3-phospho-D-glycerate 1-phosphotransferase (EC 2.7.2.3), encoded by kb|g.208432.CDS.4152.
- NAD + Phosphate + Glyceraldehyde3-phosphate <=> NADH + H+ + 1,3-Bisphospho-D-glycerate in the cytosol_0. D-Glyceraldehyde-3-phosphate:NAD+ oxidoreductase(phosphorylating) (EC 1.2.1.12, 1.2.1.59), encoded by kb|g.208432.CDS.218.
- H+ + 1,3-Bisphospho-D-glycerate <=> DPG in the cytosol_0. 3 phospho D glycerate 1 2 phosphomutase (EC 5.4.2.1, 5.4.2.4), encoded by kb|g.208432.CDS.813.
- NADPH + H+ + 1,3-Bisphospho-D-glycerate => NADP + Phosphate + Glyceraldehyde3-phosphate in the cytosol_0. D-Glyceraldehyde-3-phosphate:NADP+ oxidoreductase(phosphorylating) (EC 1.2.1.13, 1.2.1.59), encoded by kb|g.208432.CDS.2454.
- Glyceraldehyde3-phosphate <=> Glycerone-phosphate in the cytosol_0. D glyceraldehyde 3 phosphate aldose ketose isomerase (EC 5.3.1.1), encoded by kb|g.208432.CDS.1251.
- NAD + Ethanol <=> NADH + H+ + Acetaldehyde in the cytosol_0. Ethanol:NAD+ oxidoreductase (EC 1.1.1.1, 1.1.1.71), encoded by ((kb|g.208432.CDS.1369 or kb|g.208432.CDS.453)) or ((kb|g.208432.CDS.1369 or kb|g.208432.CDS.453)).
- H2O + NAD + Acetaldehyde => NADH + Acetate + 2 H+ in the cytosol_0. Acetaldehyde:NAD+ oxidoreductase (EC 1.2.1.3, 1.2.1.5), encoded by kb|g.208432.CDS.3657.
- ATP + CoA + Acetate <=> PPi + AMP + Acetyl-CoA + H+ in the cytosol_0. Acetate:CoA ligase (AMP-forming) (EC 6.2.1.1), encoded by kb|g.208432.CDS.958 or kb|g.208432.CDS.929.
- Acetyl-CoA + Dihydrolipoamide <=> CoA + S-Acetyldihydrolipoamide in the cytosol_0. acetyl-CoA:enzyme N6-(dihydrolipoyl)lysine S-acetyltransferase (EC 2.3.1.12), encoded by kb|g.208432.CDS.327.
- Lipoamide + 2-Hydroxyethyl-ThPP <=> TPP + S-Acetyldihydrolipoamide in the cytosol_0. 2-(alpha-Hydroxyethyl)thiamine diphosphate:lipoamide (EC 1.2.4.1), encoded by (kb|g.208432.CDS.1279) and (kb|g.208432.CDS.1919).
- Pyruvate + TPP + H+ => CO2 + 2-Hydroxyethyl-ThPP in the cytosol_0. pyruvate thiamin diphosphate acetaldehydetransferase decarboxylating (EC 1.2.4.1, 2.2.1.6, 4.1.1.1), encoded by ((kb|g.208432.CDS.2253) and (kb|g.208432.CDS.1799)) or ((kb|g.208432.CDS.1279) and (kb|g.208432.CDS.1919)).
- Glucose-1-phosphate <=> D-glucose-6-phosphate in the cytosol_0. alpha-D-Glucose 1-phosphate 1,6-phosphomutase (EC 5.4.2.2, 5.4.2.5), encoded by ((kb|g.208432.CDS.1365)) or ((kb|g.208432.CDS.2927 or kb|g.208432.CDS.4492)).

Genes: kb|g.208432.CDS.1279, kb|g.208432.CDS.1919, kb|g.208432.CDS.1034, kb|g.208432.CDS.579, kb|g.208432.CDS.2700, kb|g.208432.CDS.218, kb|g.208432.CDS.3657, kb|g.208432.CDS.3674, kb|g.208432.CDS.1251, kb|g.208432.CDS.327, kb|g.208432.CDS.1751, kb|g.208432.CDS.1363, kb|g.208432.CDS.4152, kb|g.208432.CDS.2371, kb|g.208432.CDS.2859, kb|g.208432.CDS.1369, kb|g.208432.CDS.453, kb|g.208432.CDS.2253, kb|g.208432.CDS.1799, kb|g.208432.CDS.2818, kb|g.208432.CDS.4472, kb|g.208432.CDS.958, kb|g.208432.CDS.929, kb|g.208432.CDS.813, kb|g.208432.CDS.2454, kb|g.208432.CDS.1365, kb|g.208432.CDS.2927, kb|g.208432.CDS.4492

Subsystem: Glycolysis / Gluconeogenesis